Organism: Thiothrix eikelboomii. Proteins placed by automatic annotation (unreviewed entries).

Member: D-alanine--D-alanine ligase (EC 6.3.2.4). Genes: ddl (SAMN02745130_00205, A0A1T4VT36)
  2 D-alanine + ATP = D-alanyl-D-alanine + ADP + phosphate + H(+) [RHEA:11224]
Member: UDP-N-acetylmuramate dehydrogenase (EC 1.3.1.98). Genes: murB (SAMN02745130_03134, A0A1T4XLC1)
  UDP-N-acetyl-alpha-D-muramate + NADP(+) = UDP-N-acetyl-3-O-(1-carboxyvinyl)-alpha-D-glucosamine + NADPH + H(+) [RHEA:12248]
Member: glutamate racemase (EC 5.1.1.3). Genes: murI (SAMN02745130_01488, A0A1T4WD32)
  L-glutamate = D-glutamate [RHEA:12813]
Member: UDP-N-acetylmuramoyl-L-alanine--D-glutamate ligase (EC 6.3.2.9). Genes: murD (SAMN02745130_00209, A0A1T4VT48)
  UDP-N-acetyl-alpha-D-muramoyl-L-alanine + D-glutamate + ATP = UDP-N-acetyl-alpha-D-muramoyl-L-alanyl-D-glutamate + ADP + phosphate + H(+) [RHEA:16429]
Member: UDP-N-acetylglucosamine 1-carboxyvinyltransferase (EC 2.5.1.7). Genes: murA (SAMN02745130_01405, A0A1T4WAX3)
  phosphoenolpyruvate + UDP-N-acetyl-alpha-D-glucosamine = UDP-N-acetyl-3-O-(1-carboxyvinyl)-alpha-D-glucosamine + phosphate [RHEA:18681]
Member: UDP-N-acetylmuramate--L-alanine ligase (EC 6.3.2.8). Genes: murC (SAMN02745130_00206, A0A1T4VSZ8)
  UDP-N-acetyl-alpha-D-muramate + L-alanine + ATP = UDP-N-acetyl-alpha-D-muramoyl-L-alanine + ADP + phosphate + H(+) [RHEA:23372]
Member: UDP-N-acetylmuramoyl-L-alanyl-D-glutamate--2,6-diaminopimelate ligase (EC 6.3.2.13). Genes: murE (SAMN02745130_00212, A0A1T4VT65)
  UDP-N-acetyl-alpha-D-muramoyl-L-alanyl-D-glutamate + meso-2,6-diaminopimelate + ATP = UDP-N-acetyl-alpha-D-muramoyl-L-alanyl-gamma-D-glutamyl-meso-2,6-diaminopimelate + ADP + phosphate + H(+) [RHEA:23676]
Member: peptidoglycan glycosyltransferase (EC 2.4.99.28). Genes: mrdB (SAMN02745130_00542, A0A1T4VXP6), SAMN02745130_01846 (A0A1T4WLL8), SAMN02745130_02893 (A0A1T4XEK7), mtgA (SAMN02745130_03228, A0A1T4XNT2), SAMN02745130_03572 (A0A1T4XWM3)
  [GlcNAc-(1->4)-Mur2Ac(oyl-L-Ala-gamma-D-Glu-L-Lys-D-Ala-D-Ala)](n)-di-trans,octa-cis-undecaprenyl diphosphate + beta-D-GlcNAc-(1->4)-Mur2Ac(oyl-L-Ala-gamma-D-Glu-L-Lys-D-Ala-D-Ala)-di-trans,octa-cis-undecaprenyl diphosphate = [GlcNAc-(1->4)-Mur2Ac(oyl-L-Ala-gamma-D-Glu-L-Lys-D-Ala-D-Ala)](n+1)-di-trans,octa-cis-undecaprenyl diphosphate + di-trans,octa-cis-undecaprenyl diphosphate + H(+) [RHEA:23708]
Member: UDP-N-acetylmuramoyl-tripeptide--D-alanyl-D-alanine ligase (EC 6.3.2.10). Genes: murF (SAMN02745130_00211, A0A1T4VT70)
  D-alanyl-D-alanine + UDP-N-acetyl-alpha-D-muramoyl-L-alanyl-gamma-D-glutamyl-meso-2,6-diaminopimelate + ATP = UDP-N-acetyl-alpha-D-muramoyl-L-alanyl-gamma-D-glutamyl-meso-2,6-diaminopimeloyl-D-alanyl-D-alanine + ADP + phosphate + H(+) [RHEA:28374]
Member: phospho-N-acetylmuramoyl-pentapeptide-transferase (EC 2.7.8.13). Genes: mraY (SAMN02745130_00210, A0A1T4VT19)
  UDP-N-acetyl-alpha-D-muramoyl-L-alanyl-gamma-D-glutamyl-meso-2,6-diaminopimeloyl-D-alanyl-D-alanine + di-trans,octa-cis-undecaprenyl phosphate = di-trans,octa-cis-undecaprenyl diphospho-N-acetyl-alpha-D-muramoyl-L-alanyl-D-glutamyl-meso-2,6-diaminopimeloyl-D-alanyl-D-alanine + UMP [RHEA:28386]
Member: undecaprenyldiphospho-muramoylpentapeptide beta-N-acetylglucosaminyltransferase (EC 2.4.1.227). Genes: murG (SAMN02745130_00207, A0A1T4VSY9)
  di-trans,octa-cis-undecaprenyl diphospho-N-acetyl-alpha-D-muramoyl-L-alanyl-D-glutamyl-meso-2,6-diaminopimeloyl-D-alanyl-D-alanine + UDP-N-acetyl-alpha-D-glucosamine = di-trans,octa-cis-undecaprenyl diphospho-[N-acetyl-alpha-D-glucosaminyl-(1->4)]-N-acetyl-alpha-D-muramoyl-L-alanyl-D-glutamyl-meso-2,6-diaminopimeloyl-D-alanyl-D-alanine + UDP + H(+) [RHEA:31227]
Other members. Genes: ftsI (SAMN02745130_00213, A0A1T4VT81), SAMN02745130_00539 (A0A1T4VXF6), mrdA (SAMN02745130_00543, A0A1T4VYX0), murJ (SAMN02745130_01260, A0A1T4W9D6), SAMN02745130_02026 (A0A1T4WRS8)

Pathway: peptidoglycan biosynthesis (cell wall biogenesis) in Thiothrix eikelboomii.
